Urate degradation in Microlunatus antarcticus

Class: Purine metabolism. Proteins placed by automatic annotation (unreviewed entries).

Sub-pathway: (S)-allantoin from urate
Step 1 of 3: factor independent urate hydroxylase (EC 1.7.3.3). Genes: FHX39_003968 (A0A7W5P9I5)
  urate + O2 + H2O = 5-hydroxyisourate + H2O2 [RHEA:21368]
